Organism: Helicobacter cholecystus. Proteins placed by automatic annotation (unreviewed entries).

Sub-pathway: N(2)-acetyl-L-ornithine from L-glutamate
Step 1 of 4: amino-acid N-acetyltransferase (EC 2.3.1.1); glutamate N-acetyltransferase (EC 2.3.1.35). Genes: argJ (CQA62_05495, A0A3D8IUS5)
  L-glutamate + acetyl-CoA = N-acetyl-L-glutamate + CoA + H(+) [RHEA:24292]
  N(2)-acetyl-L-ornithine + L-glutamate = N-acetyl-L-glutamate + L-ornithine [RHEA:15349]
Step 2 of 4: acetylglutamate kinase (EC 2.7.2.8). Genes: argB (CQA62_06460, A0A3D8IT41)
  N-acetyl-L-glutamate + ATP = N-acetyl-L-glutamyl 5-phosphate + ADP [RHEA:14629]
Step 3 of 4: N-acetyl-gamma-glutamyl-phosphate reductase (EC 1.2.1.38). Genes: argC (CQA62_04940, A0A3D8IVE7)
  N-acetyl-L-glutamate 5-semialdehyde + phosphate + NADP(+) = N-acetyl-L-glutamyl 5-phosphate + NADPH + H(+) [RHEA:21588]

Sub-pathway: carbamoyl phosphate from bicarbonate
Step 1 of 1: carbamoyl-phosphate synthase (glutamine-hydrolyzing) (EC 6.3.5.5). Genes: carA (CQA62_02945, A0A3D8IXB1)
  hydrogencarbonate + L-glutamine + 2 ATP + H2O = carbamoyl phosphate + L-glutamate + 2 ADP + phosphate + 2 H(+) [RHEA:18633]
  L-glutamine + H2O = L-glutamate + NH4(+) [RHEA:15889]
Step 1 of 1: carbamoyl-phosphate synthase (glutamine-hydrolyzing) (EC 6.3.5.5); carbamoyl-phosphate synthase (ammonia) (EC 6.3.4.16). Genes: carB (CQA62_05175, A0A3D8IU79)
  hydrogencarbonate + L-glutamine + 2 ATP + H2O = carbamoyl phosphate + L-glutamate + 2 ADP + phosphate + 2 H(+) [RHEA:18633]
  hydrogencarbonate + NH4(+) + 2 ATP = carbamoyl phosphate + 2 ADP + phosphate + 2 H(+) [RHEA:18029]

Sub-pathway: L-arginine from L-ornithine and carbamoyl phosphate
Step 2 of 3: argininosuccinate synthase (EC 6.3.4.5). Genes: argG (CQA62_01500, A0A3D8IZY4)
  L-citrulline + L-aspartate + ATP = 2-(N(omega)-L-arginino)succinate + AMP + diphosphate + H(+) [RHEA:10932]
Step 3 of 3: argininosuccinate lyase (EC 4.3.2.1). Genes: argH (CQA62_04035, A0A3D8IVR0)
  2-(N(omega)-L-arginino)succinate = fumarate + L-arginine [RHEA:24020]

Pathway: L-arginine biosynthesis (amino-acid biosynthesis) in Helicobacter cholecystus.
